Pathway: Viral life cycle - HIV-1 - Trabulsiella odontotermitis
KEGG pathway toe03250
Organism: Trabulsiella odontotermitis (Prokaryotes > Bacteria > Enterobacteria > Trabulsiella)
Projected from a reference pathway through KEGG orthologs, so not all of it need apply to this organism.
Class: Genetic Information Processing > Information processing in viruses

[Genes]
- ppiA (QMG90_01475): peptidylprolyl isomerase A [K03767; EC 5.2.1.8]
